A KEGG organism pathway
Organism: Paraburkholderia caribensis (Prokaryotes > Bacteria > Betaproteobacteria > Paraburkholderia)
The steps and any description are KEGG's general ones. This genome's genes are matched to them by orthology.

Genes
K788_0007710: DNA-directed RNA polymerase beta subunit [K03043; EC 2.7.7.6]
K788_0007711: DNA-directed RNA polymerase beta' subunit [K03046; EC 2.7.7.6]
K788_0007744: DNA-directed RNA polymerase alpha subunit [K03040; EC 2.7.7.6]
K788_0003293: DNA-directed RNA polymerase omega subunit [K03060; EC 2.7.7.6]

The pathway described above: RNA polymerase - Paraburkholderia caribensis
KEGG pathway bcai03020
Class: Genetic Information Processing > Transcription
